Systemic lupus erythematosus - Nyctereutes procyonoides (raccoon dog)
KEGG pathway npo05322
Organism: Nyctereutes procyonoides (raccoon dog) (Eukaryotes > Animals > Mammals > Carnivora)
Derived from the reference map by orthology, which does not show that the pathway is active here.
Class: Human Diseases > Immune disease

## Interactions and regulation (reference wiring, genes placed by orthology)
  The complex of C1S + C1QA/C1QB/C1QC + C1R activates the complex of 129512998 [C4] + C2.
  The complex of 129512998 [C4] + C2 activates C3.
  CD80/CD86 activates CD28.
  129512314 [MHC2] group (129512314 [MHC2], 129512546 [MHC2], 129512547 [MHC2], 129512797 [MHC2], 129512799 [MHC2], 129513026 [MHC2], 129513027 [MHC2], 129513028 [MHC2], 129513030 [MHC2]) activates 129514977 [TRAV].
  CD40LG activates CD40.

## Genes
  CTSG (129499395): cathepsin G [K01319; EC 3.4.21.20]
  129521404: leukocyte elastase [K01327; EC 3.4.21.37]
  C1R (129503431): complement C1r subcomponent [K01330; EC 3.4.21.41]
  C1S (129503430): complement C1s subcomponent [K01331; EC 3.4.21.42]
  C2 (129512458): complement component 2 [K01332; EC 3.4.21.43]
  TNF (129512779): tumor necrosis factor [K03156]
  CD40 (129521609): tumor necrosis factor receptor superfamily member 5 isoform X1 [K03160]
  CD40LG (129518821): CD40 ligand [K03161]
  C1QA (129513769): complement C1q subcomponent subunit A [K03986]
  C1QB (129513819): complement C1q subcomponent subunit B [K03987]
  C1QC (129513759): complement C1q subcomponent subunit C [K03988]
  129512998: complement component 4 [K03989]
  C3 (129521931): complement C3 [K03990]
  C5 (129494866): complement component 5 [K03994]
  C6 (129509854): complement component 6 [K03995]
  C7 (129509601): complement component 7 [K03996]
  C8A (129497827): complement component 8 subunit alpha [K03997]
  C8B (129496546): complement component 8 subunit beta [K03998]
  C8G (129517360): complement component 8 subunit gamma [K03999]
  C9 (129509878): complement component 9 [K04000]
  IFNG (129512215): interferon gamma [K04687]
  GRIN2A (129520006): glutamate receptor ionotropic, NMDA 2A isoform X1 [K05209]
  GRIN2B (129517144): glutamate receptor ionotropic, NMDA 2B [K05210]
  CD80 (129503626): T-lymphocyte activation antigen CD80 isoform X1 [K05412]
  CD86 (129503613): LOW QUALITY PROTEIN: T-lymphocyte activation antigen CD86 [K05413]
  IL10 (129505964): interleukin-10 [K05443]
  ACTN1 (129495874): alpha-actinin-1 isoform X1 [K05699]
  ACTN4 (129500278): alpha-actinin-4 [K05699]
  129515252: low affinity immunoglobulin gamma Fc region receptor III-A isoform X1 [K06463]
  CD28 (129522995): T-cell-specific surface glycoprotein CD28 [K06470]
  FCGR1A (129501390): high affinity immunoglobulin gamma Fc receptor I isoform X1 [K06498]
  129512314: HLA class II histocompatibility antigen, DO beta chain [K06752]
  129512546: HLA class II histocompatibility antigen, DM alpha chain isoform X1 [K06752]
  129512547: HLA class II histocompatibility antigen, DM beta chain [K06752]
  129512797: HLA class II histocompatibility antigen, DO alpha chain [K06752]
  129512799: LOW QUALITY PROTEIN: RLA class II histocompatibility antigen, DP alpha-1 chain [K06752]
  129513026: DLA class II histocompatibility antigen, DR-1 beta chain [K06752]
  129513027: HLA class II histocompatibility antigen, DQ beta 1 chain-like [K06752]
  129513028: SLA class II histocompatibility antigen, DQ haplotype D alpha chain-like [K06752]
  129513030: HLA class II histocompatibility antigen, DR alpha chain [K06752]
  TRIM21 (129506818): E3 ubiquitin-protein ligase TRIM21 isoform X1 [K10651; EC 2.3.2.27]
  129514977: T cell receptor alpha chain V region [K10784]
  SNRPB (129498214): small nuclear ribonucleoprotein B and B' [K11086]
  129506355: small nuclear ribonucleoprotein B and B' [K11086]
  SNRPD1 (129508580): small nuclear ribonucleoprotein D1 [K11087]
  SNRPD3 (129507698): small nuclear ribonucleoprotein D3 [K11088]
  RO60 (129515260): 60 kDa SS-A/Ro ribonucleoprotein [K11089]
  SSB (129498748): lupus La protein [K11090]
  129494535: core histone macro-H2A.1 isoform X1 [K11251]
  129507604: histone H2A type 1-E [K11251]
  129508379: histone H2A type 1-E [K11251]
  129507587: histone H2B type 1-C/E/F/G/I-like [K11252]
  129507589: late histone H2B.L4-like [K11252]
  129507591: histone H2B type 1-C/E/F/G/I-like [K11252]
  129507607: histone H2B type 1-C/E/F/G/I [K11252]
  129507608: histone H2B type 1-C/E/F/G/I [K11252]
  129507615: histone H2B type 1-K [K11252]
  129508380: histone H2B type 1-C/E/F/G/I [K11252]
  129514082: histone H2B subacrosomal variant-like [K11252]
  129501516: histone H3 [K11253]
  129506180: histone H3.3A-like [K11253]
  129507592: histone H3.1 [K11253]
  129507593: histone H3.1 [K11253]
  129507594: histone H3.1 [K11253]
  129507675: histone H3.1-like [K11253]
  129507852: histone H3-4-like [K11253]
  129507857: uncharacterized protein LOC129507857 [K11253]
  129508873: histone H3.3A [K11253]
  129514525: histone H3.3A-like [K11253]
